Polycyclic aromatic hydrocarbon degradation - Bordetella bronchialis
KEGG pathway bbro00624
Organism: Bordetella bronchialis (Prokaryotes > Bacteria > Betaproteobacteria > Bordetella)
Derived from the reference map by orthology, which does not show that the pathway is active here.
Class: Metabolism > Xenobiotics biodegradation and metabolism

Phthalate degradation, phthalate => protocatechuate (module M00623, complete in this genome):
1) Phthalate => cis-4,5-Dihydroxycyclohexa-1(6),2-diene-1,2-dicarboxylate. Phthalate + Oxygen + NADH + H+ <=> cis-4,5-Dihydroxycyclohexa-1(6),2-diene-1,2-dicarboxylate + NAD+ (R03630, EC 1.14.12.7). Catalysed by phthalate 4,5-dioxygenase: BAU06_03620, BAU06_03750, BAU06_03780; phthalate 4,5-dioxygenase reductase component: BAU06_03760.
2) cis-4,5-Dihydroxycyclohexa-1(6),2-diene-1,2-dicarboxylate => 4,5-Dihydroxyphthalate. cis-4,5-Dihydroxycyclohexa-1(6),2-diene-1,2-dicarboxylate + NAD+ <=> 4,5-Dihydroxyphthalate + NADH + H+ (R05275, EC 1.3.1.64). Catalysed by phthalate 4,5-cis-dihydrodiol dehydrogenase: BAU06_03765.
3) 4,5-Dihydroxyphthalate => 3,4-Dihydroxybenzoate. 4,5-Dihydroxyphthalate <=> 3,4-Dihydroxybenzoate + CO2 (R01635, EC 4.1.1.55). Catalysed by 4,5-dihydroxyphthalate decarboxylase: BAU06_03755.

Further reactions:
3,4-Dihydroxybenzoate => 3-Carboxy-cis,cis-muconate. 3,4-Dihydroxybenzoate + Oxygen <=> 3-Carboxy-cis,cis-muconate (R01631, EC 1.13.11.3). Catalysed by protocatechuate 3,4-dioxygenase, alpha subunit: BAU06_03810; protocatechuate 3,4-dioxygenase, beta subunit: BAU06_03815.
4-Hydroxyphthalate => 3-Hydroxybenzoate. 4-Hydroxyphthalate <=> 3-Hydroxybenzoate + CO2 (R05375, EC 4.1.1.55). Catalysed by 4,5-dihydroxyphthalate decarboxylase: BAU06_03755.

Modules complete in this genome:
Phthalate degradation, phthalate => protocatechuate (M00623)
